Organism: Rhizobium mesoamericanum STM3625. Proteins placed by automatic annotation (unreviewed entries).

Sub-pathway: acetyl-CoA from acetate
Step 1 of 2: acetate kinase (EC 2.7.2.1). Genes: ackA (BN77_2490, K0PFR9), ackA (BN77_3277, K0PHW1), ackA (BN77_4278, K0Q052)
  acetate + ATP = acetyl phosphate + ADP [RHEA:11352]

Pathway: acetyl-CoA biosynthesis (metabolic intermediate biosynthesis) in Rhizobium mesoamericanum STM3625.
